# Predicted complex CCDC126-NIPAL1-TBC1D23-TMEM248 and others
Organism: Homo sapiens
Complex Portal accession: CPX-20810

Components:
NIPAL1 (Magnesium transporter NIPA3, UniProt Q6NVV3)
CCDC126 (Coiled-coil domain-containing protein 126, UniProt Q96EE4)
TMEM41A (Transmembrane protein 41A, UniProt Q96HV5)
TBC1D23 (TBC1 domain family member 23, UniProt Q9NUY8)
TMEM248 (Transmembrane protein 248, UniProt Q9NWD8)

hu.MAP: huMAP3_14728.1
Evidence: machine learning method evidence used in automatic assertion (ECO:0008004)